Isopentenyl diphosphate biosynthesis via mevalonate pathway in Oceanivirga miroungae

Class: Isoprenoid biosynthesis. Proteins placed by automatic annotation (unreviewed entries).

Other members. Genes: OMES3154_00093 (A0A6I8MCJ5)
